O-Antigen nucleotide sugar biosynthesis - Parabacteroides merdae
KEGG pathway pmer00541
Organism: Parabacteroides merdae (Prokaryotes > Bacteria > Bacteroidota > Parabacteroides)
Projected from a reference pathway through KEGG orthologs, so not all of it need apply to this organism.
Class: Metabolism > Glycan biosynthesis and metabolism

## CMP-KDO biosynthesis, ribulose-5P => CMP-KDO (module M00063, complete in this genome)
1. D-Ribulose 5-phosphate <=> D-Arabinose 5-phosphate. D-Arabinose 5-phosphate <=> D-Ribulose 5-phosphate (R01530, EC 5.3.1.13). Catalysed by arabinose-5-phosphate isomerase: kdsD (INE87_02722).
2. D-Arabinose 5-phosphate => 3-Deoxy-D-manno-octulosonate 8-phosphate. 3-Deoxy-D-manno-octulosonate 8-phosphate + Orthophosphate <=> Phosphoenolpyruvate + D-Arabinose 5-phosphate + H2O (R03254, EC 2.5.1.55). Catalysed by 2-dehydro-3-deoxyphosphooctonate aldolase (KDO 8-P synthase): kdsA (INE87_01625).
3. 3-Deoxy-D-manno-octulosonate 8-phosphate => 3-Deoxy-D-manno-octulosonate. 3-Deoxy-D-manno-octulosonate 8-phosphate + H2O <=> 3-Deoxy-D-manno-octulosonate + Orthophosphate (R03350, EC 3.1.3.45). Catalysed by 3-deoxy-D-manno-octulosonate 8-phosphate phosphatase (KDO 8-P phosphatase): kdsC (INE87_00043).
4. 3-Deoxy-D-manno-octulosonate => CMP-3-deoxy-D-manno-octulosonate. CTP + 3-Deoxy-D-manno-octulosonate <=> Diphosphate + CMP-3-deoxy-D-manno-octulosonate (R03351, EC 2.7.7.38). Catalysed by 3-deoxy-manno-octulosonate cytidylyltransferase (CMP-KDO synthetase): kpsU (INE87_01652).

## dTDP-L-Rha biosynthesis, Glc-1P => dTDP-L-Rha (module M00793, complete in this genome)
1. D-Glucose 1-phosphate => dTDP-glucose. dTTP + D-Glucose 1-phosphate <=> Diphosphate + dTDP-glucose (R02328, EC 2.7.7.24). Catalysed by glucose-1-phosphate thymidylyltransferase: rffH (INE87_00073).
2. dTDP-glucose => dTDP-4-oxo-6-deoxy-D-glucose. dTDP-glucose <=> dTDP-4-oxo-6-deoxy-D-glucose + H2O (R06513, EC 4.2.1.46). Catalysed by dTDP-glucose 4,6-dehydratase: rffG (INE87_00191).
3. dTDP-4-oxo-6-deoxy-D-glucose <=> dTDP-4-dehydro-beta-L-rhamnose (R06514, EC 5.1.3.13). Catalysed by dTDP-4-dehydrorhamnose 3,5-epimerase: rfbC (INE87_00190).
4. dTDP-4-dehydro-beta-L-rhamnose => dTDP-L-rhamnose. dTDP-L-rhamnose + NADP+ <=> dTDP-4-dehydro-beta-L-rhamnose + NADPH + H+ (R02777, EC 1.1.1.133). Catalysed by dTDP-4-dehydrorhamnose reductase: rmlD_1 (INE87_02866), rmlD_2 (INE87_03081).

## UDP-L-FucNAc biosynthesis, UDP-GlcNAc => UDP-L-FucNAc (module M00923, complete in this genome)
1. UDP-N-acetyl-alpha-D-glucosamine => UDP-2-acetamido-2,6-dideoxy-beta-L-arabino-hexos-4-ulose. UDP-N-acetyl-alpha-D-glucosamine <=> UDP-2-acetamido-2,6-dideoxy-beta-L-arabino-hexos-4-ulose + H2O (R09697, EC 4.2.1.115). Catalysed by UDP-N-acetylglucosamine 4,6-dehydratase: capD (INE87_00421).
2. UDP-2-acetamido-2,6-dideoxy-beta-L-arabino-hexos-4-ulose <=> UDP-2-acetamido-2,6-dideoxy-beta-L-lyxo-4-hexulose (R12553, EC 1.1.1.367). Catalysed by UDP-2-acetamido-2,6-beta-L-arabino-hexul-4-ose reductase: wbjC (INE87_00424).
3. UDP-2-acetamido-2,6-dideoxy-beta-L-lyxo-4-hexulose => UDP-2-acetamido-2,6-dideoxy-beta-L-talose. UDP-2-acetamido-2,6-dideoxy-beta-L-lyxo-4-hexulose + NADPH + H+ <=> UDP-2-acetamido-2,6-dideoxy-beta-L-talose + NADP+ (R12552, EC 1.1.1.367). Catalysed by UDP-2-acetamido-2,6-beta-L-arabino-hexul-4-ose reductase: wbjC.
4. UDP-2-acetamido-2,6-dideoxy-beta-L-talose <=> UDP-N-acetyl-beta-L-fucosamine (R10676, EC 5.1.3.28). Catalysed by UDP-N-acetyl-L-fucosamine synthase: wbpI (INE87_00425).

## UDP-GalNAcA biosynthesis, UDP-GlcNAc => UDP-GalNAcA (module M01036, complete in this genome)
1. UDP-N-acetyl-alpha-D-glucosamine => UDP-N-acetyl-2-amino-2-deoxy-D-glucuronate. UDP-N-acetyl-alpha-D-glucosamine + 2 NAD+ + H2O <=> UDP-N-acetyl-2-amino-2-deoxy-D-glucuronate + 2 NADH + 2 H+ (R00421, EC 1.1.1.136). Catalysed by UDP-N-acetyl-D-glucosamine/UDP-N-acetyl-D-galactosamine dehydrogenase: wbpA_1 (INE87_02457), wbpA_2 (INE87_03952).
2. UDP-N-acetyl-2-amino-2-deoxy-D-glucuronate <=> UDP-N-acetyl-D-galactosaminuronic acid (R08706, EC 5.1.3.45). Catalysed by UDP-N-acetylglucosamine/UDP-N-acetyl-alpha-D-glucosaminouronate 4-epimerase: wbgU (INE87_03953).
3. From the substrate of step 1: UDP-N-acetyl-alpha-D-glucosamine <=> UDP-N-acetyl-D-galactosamine (R00418, EC 5.1.3.7). Catalysed by UDP-N-acetylglucosamine/UDP-N-acetyl-alpha-D-glucosaminouronate 4-epimerase: wbgU.
4. UDP-N-acetyl-D-galactosamine => UDP-N-acetyl-D-galactosaminuronic acid. UDP-N-acetyl-D-galactosamine + 2 NAD+ + H2O <=> UDP-N-acetyl-D-galactosaminuronic acid + 2 NADH + 2 H+ (R06894, EC 1.1.1.-). Catalysed by UDP-N-acetyl-D-glucosamine/UDP-N-acetyl-D-galactosamine dehydrogenase: wbpA_1, wbpA_2.

## GDP-L-Fuc biosynthesis, GDP-Man => GDP-L-Fuc (module M01016, complete in this genome)
1. GDP-mannose => GDP-4-dehydro-6-deoxy-D-mannose. GDP-mannose <=> GDP-4-dehydro-6-deoxy-D-mannose + H2O (R00888, EC 4.2.1.47). Catalysed by GDPmannose 4,6-dehydratase: gmd (INE87_00075).
2. GDP-4-dehydro-6-deoxy-D-mannose => GDP-L-fucose. GDP-L-fucose + NADP+ <=> GDP-4-dehydro-6-deoxy-D-mannose + NADPH + H+ (R05692, EC 1.1.1.271). Catalysed by GDP-L-fucose synthase: fcl (INE87_00074).

## UDP-ManNAcA biosynthesis, UDP-GlcNAc => UDP-ManNAcA (module M01014, complete in this genome)
1. UDP-N-acetyl-alpha-D-glucosamine <=> UDP-N-acetyl-D-mannosamine (R00420, EC 5.1.3.14). Catalysed by UDP-N-acetylglucosamine 2-epimerase (non-hydrolysing): wecB_1 (INE87_01504), wecB_2 (INE87_01600).
2. UDP-N-acetyl-D-mannosamine => UDP-N-acetyl-D-mannosaminouronate. UDP-N-acetyl-D-mannosamine + 2 NAD+ + H2O <=> UDP-N-acetyl-D-mannosaminouronate + 2 NADH + 2 H+ (R03317, EC 1.1.1.336). Catalysed by UDP-N-acetyl-D-mannosaminuronic acid dehydrogenase: wecC (INE87_01592).

## UDP-ManNAc3NAcA biosynthesis, UDP-GlcNAc => UDP-ManNAc3NAcA (module M01035, partly present)
1. UDP-N-acetyl-alpha-D-glucosamine => UDP-N-acetyl-2-amino-2-deoxy-D-glucuronate. Reaction R00421 (wbpA_1, wbpA_2), as in step 1 of module M01036.
2. UDP-N-acetyl-2-amino-2-deoxy-D-glucuronate => UDP-2-acetamido-2-deoxy-alpha-D-ribo-hex-3-uluronate. UDP-N-acetyl-2-amino-2-deoxy-D-glucuronate + NAD+ <=> UDP-2-acetamido-2-deoxy-alpha-D-ribo-hex-3-uluronate + NADH + H+ (R10140, EC 1.1.1.335). Catalysed by UDP-N-acetyl-2-amino-2-deoxyglucuronate dehydrogenase: INE87_02436.
3. UDP-2-acetamido-2-deoxy-alpha-D-ribo-hex-3-uluronate => UDP-2-acetamido-3-amino-2,3-dideoxy-alpha-D-glucuronate. UDP-2-acetamido-2-deoxy-alpha-D-ribo-hex-3-uluronate + L-Glutamate <=> UDP-2-acetamido-3-amino-2,3-dideoxy-alpha-D-glucuronate + 2-Oxoglutarate (R10141, EC 2.6.1.98). Catalysed by UDP-2-acetamido-2-deoxy-ribo-hexuluronate aminotransferase: wbpE (INE87_02437).
4. UDP-2-acetamido-3-amino-2,3-dideoxy-alpha-D-glucuronate => UDP-2,3-diacetamido-2,3-dideoxy-alpha-D-glucuronate. Acetyl-CoA + UDP-2-acetamido-3-amino-2,3-dideoxy-alpha-D-glucuronate <=> CoA + UDP-2,3-diacetamido-2,3-dideoxy-alpha-D-glucuronate (R10100, EC 2.3.1.201). Catalysed by UDP-2-acetamido-3-amino-2,3-dideoxy-glucuronate N-acetyltransferase: wbpD (INE87_03224).
5. UDP-2,3-diacetamido-2,3-dideoxy-alpha-D-glucuronate => UDP-2,3-diacetamido-2,3-dideoxy-alpha-D-mannuronate. Reaction R09600. No gene is listed for this step.

## Further reactions
UDP-glucose => UDP-glucuronate. UDP-glucose + H2O + 2 NAD+ <=> UDP-glucuronate + 2 NADH + 2 H+ (R00286, EC 1.1.1.22). Catalysed by UDPglucose 6-dehydrogenase: ugd (INE87_00407), tuaD (INE87_02404).
D-Mannose 1-phosphate <=> GDP-mannose. GTP + D-Mannose 1-phosphate <=> Diphosphate + GDP-mannose (R00885, EC 2.7.7.13). Catalysed by mannose-1-phosphate guanylyltransferase: rfbM_1 (INE87_01057), rfbM_2 (INE87_02887); mannose-1-phosphate guanylyltransferase / mannose-6-phosphate isomerase: manC1 (INE87_03939).
N-Acetylneuraminate => N-Acetyl-D-mannosamine. N-Acetylneuraminate <=> N-Acetyl-D-mannosamine + Pyruvate (R01811, EC 4.1.3.3). Catalysed by N-acetylneuraminate lyase: nanA (INE87_02675).

## Modules complete in this genome
CMP-KDO biosynthesis, ribulose-5P => CMP-KDO (M00063)
dTDP-L-Rha biosynthesis, Glc-1P => dTDP-L-Rha (M00793)
UDP-L-FucNAc biosynthesis, UDP-GlcNAc => UDP-L-FucNAc (M00923)
GDP-L-Fuc biosynthesis, GDP-Man => GDP-L-Fuc (M01016)
UDP-GalNAcA biosynthesis, UDP-GlcNAc => UDP-GalNAcA (M01036)
UDP-ManNAcA biosynthesis, UDP-GlcNAc => UDP-ManNAcA (M01014)
